L-valine degradation in Nocardia ninae NBRC 108245

Class: Amino-acid degradation. Proteins placed by automatic annotation (unreviewed entries).

Member: 3-hydroxyisobutyrate dehydrogenase (EC 1.1.1.31). Genes: NN4_66550 (A0A511MQ84)
  3-hydroxy-2-methylpropanoate + NAD(+) = 2-methyl-3-oxopropanoate + NADH + H(+) [RHEA:17681]
